Benzoate degradation - Sphingomonas alpina
KEGG pathway spap00362
Organism: Sphingomonas alpina (Prokaryotes > Bacteria > Alphaproteobacteria > Sphingomonas)
Genes are placed on KEGG's reference pathway by orthology. The organism may not use every step.
Class: Metabolism > Xenobiotics biodegradation and metabolism

Reactions
Cyclohexane-1-carboxylate => trans-4-Hydroxycyclohexanecarboxylate. Cyclohexane-1-carboxylate + 2 Reduced ferredoxin + Oxygen + 2 H+ <=> trans-4-Hydroxycyclohexanecarboxylate + 2 Oxidized ferredoxin + H2O (R13327, EC 1.14.15.40). Catalysed by 3-phenylpropionate/trans-cinnamate dioxygenase ferredoxin reductase component: H3Z74_04165; ferredoxin, 2Fe-2S: H3Z74_02840.
2-Hydroxy-2,4-pentadienoate => 4-Hydroxy-2-oxopentanoate. 2-Hydroxy-2,4-pentadienoate + H2O <=> 4-Hydroxy-2-oxopentanoate (R02601, EC 4.2.1.80). Catalysed by 2-keto-4-pentenoate hydratase: H3Z74_23385.
2-Hydroxymuconate <=> gamma-Oxalocrotonate (R03966, EC 5.3.2.6). Catalysed by 4-oxalocrotonate tautomerase: H3Z74_15505, H3Z74_19300.
3-Oxoadipyl-CoA => Succinyl-CoA + Acetyl-CoA. Succinyl-CoA + Acetyl-CoA <=> CoA + 3-Oxoadipyl-CoA (R00829, EC 2.3.1.16). Catalysed by acetyl-CoA acyltransferase: H3Z74_00610, H3Z74_12120, H3Z74_19240.
2-Carboxy-2,5-dihydro-5-oxofuran-2-acetate <=> 2-Oxo-2,3-dihydrofuran-5-acetate. 2-Carboxy-2,5-dihydro-5-oxofuran-2-acetate <=> 2-Oxo-2,3-dihydrofuran-5-acetate + CO2 (R03470, EC 4.1.1.44). Catalysed by 4-carboxymuconolactone decarboxylase: H3Z74_15085.
4-Hydroxybenzoyl-CoA => 4-Hydroxybenzoate. 4-Hydroxybenzoyl-CoA + H2O <=> 4-Hydroxybenzoate + CoA (R01301, EC 3.1.2.23). Catalysed by 4-hydroxybenzoyl-CoA thioesterase: H3Z74_18235.
Pimeloyl-CoA => 6-Carboxyhex-2-enoyl-CoA. Pimeloyl-CoA + NAD+ <=> 6-Carboxyhex-2-enoyl-CoA + NADH + H+ (R05311, EC 1.3.1.62). Catalysed by pimeloyl-CoA dehydrogenase small subunit: H3Z74_23285.
3-Hydroxypimeloyl-CoA => 3-Oxopimeloyl-CoA. 3-Hydroxypimeloyl-CoA + NAD+ <=> 3-Oxopimeloyl-CoA + NADH + H+ (R05305, EC 1.1.1.35). Catalysed by 3-hydroxyacyl-CoA dehydrogenase: H3Z74_10935.
3-Oxopimeloyl-CoA => Glutaryl-CoA. 3-Oxopimeloyl-CoA + CoA <=> Glutaryl-CoA + Acetyl-CoA (R05586, EC 2.3.1.16). Catalysed by acetyl-CoA acyltransferase: H3Z74_00610, H3Z74_12120, H3Z74_19240.
Glutaryl-CoA => Crotonoyl-CoA. Glutaryl-CoA + Electron-transferring flavoprotein <=> Crotonoyl-CoA + Reduced electron-transferring flavoprotein + CO2 (R02488, EC 1.3.8.6). Catalysed by glutaryl-CoA dehydrogenase: H3Z74_11030, H3Z74_18265.
Crotonoyl-CoA => (S)-3-Hydroxybutanoyl-CoA. (S)-3-Hydroxybutanoyl-CoA <=> Crotonoyl-CoA + H2O (R03026, EC 4.2.1.17). Catalysed by enoyl-CoA hydratase: H3Z74_13695.
(S)-3-Hydroxybutanoyl-CoA => Acetoacetyl-CoA. (S)-3-Hydroxybutanoyl-CoA + NADP+ <=> Acetoacetyl-CoA + NADPH + H+ (R01976, EC 1.1.1.157). Catalysed by 3-hydroxybutyryl-CoA dehydrogenase: H3Z74_19900.
Acetoacetyl-CoA => Acetyl-CoA. 2 Acetyl-CoA <=> CoA + Acetoacetyl-CoA (R00238, EC 2.3.1.16, 2.3.1.9). Catalysed by acetyl-CoA C-acetyltransferase: H3Z74_00610, H3Z74_12120, H3Z74_19240, H3Z74_06040, H3Z74_06265, H3Z74_06700, H3Z74_06735, H3Z74_10260, H3Z74_13660.
Benzoate => Benzoyl-CoA. ATP + Benzoate + CoA <=> AMP + Diphosphate + Benzoyl-CoA (R01422, EC 6.2.1.25). Catalysed by benzoate-CoA ligase: H3Z74_17260.

Compounds on the reference map, across all species
Pyruvate; Acetyl-CoA; Oxaloacetate; Acetaldehyde; Catechol; Succinyl-CoA; Phenol; 4-Hydroxybenzoate; Benzoate; 2,3-Dihydroxybenzoate; 3,4-Dihydroxybenzoate; Acetoacetyl-CoA; Benzoyl-CoA; Glutaryl-CoA; Hydroquinone; 3-Hydroxybenzoate; 2-Hydroxy-2,4-pentadienoate; 2,5-Dihydroxybenzoate; 2-Hydroxymuconate semialdehyde; 3-Oxoadipate; Crotonoyl-CoA; Pimeloyl-CoA; (S)-3-Hydroxybutanoyl-CoA; 3-Carboxy-cis,cis-muconate; 2-Carboxy-2,5-dihydro-5-oxofuran-2-acetate; Benzene; Resorcinol; 2-Maleylacetate; 3-Oxoadipyl-CoA; Glutaconyl-1-CoA; cis,cis-Muconate; 2-Hydroxymuconate; 4-Methoxybenzoate; Benzene-1,2,4-triol; 4-Hydroxybenzoyl-CoA; gamma-Oxalocrotonate; 2-Oxo-2,3-dihydrofuran-5-acetate; 4-Hydroxy-2-oxopentanoate; 2-Pyrone-4,6-dicarboxylate; 3-Hydroxy-cis,cis-muconate; 4-Oxocyclohexanecarboxylate; cis-1,2-Dihydrobenzene-1,2-diol; 4-Carboxy-4-hydroxy-2-oxoadipate; (1E,3E)-4-Hydroxybuta-1,3-diene-1,2,4-tricarboxylate; trans-4-Hydroxycyclohexanecarboxylate; (1E)-4-Oxobut-1-ene-1,2,4-tricarboxylate; 3-Carboxy-2-hydroxymuconate semialdehyde; 4-Carboxy-2-hydroxymuconate semialdehyde; 3-Carboxy-2,5-dihydro-5-oxofuran-2-acetate; 2-Hydroxy-2-hydropyrone-4,6-dicarboxylate; Parapyruvate; 4-Methylene-2-oxoglutarate; (1R,6S)-1,6-Dihydroxycyclohexa-2,4-diene-1-carboxylate; Cyclohexa-1,5-diene-1-carbonyl-CoA; 2-Aminobenzenesulfonate; 3-Sulfocatechol; 3-Hydroxypimeloyl-CoA; 3-Oxopimeloyl-CoA; 6-Carboxyhex-2-enoyl-CoA; 6-Hydroxycyclohex-1-ene-1-carbonyl-CoA; Cyclohexa-2,5-diene-1-carbonyl-CoA; Cyclohexa-1,4-diene-1-carbonyl-CoA; Cyclohex-1-ene-1-carbonyl-CoA; 2-Hydroxycyclohexane-1-carbonyl-CoA; 2-Oxocyclohexane-1-carbonyl-CoA; 6-Oxocyclohex-1-ene-1-carbonyl-CoA; Cyclohexane-1-carboxylate; Cyclohexane-1-carbonyl-CoA; 5-Carboxy-2-pentenoyl-CoA; (S)-5-Oxo-2,5-dihydrofuran-2-acetate; 3,4-Didehydroadipyl-CoA; 3,4-Didehydroadipyl-CoA semialdehyde; 2,3-Epoxy-2,3-dihydrobenzoyl-CoA; 2,6-Dihydroxybenzoate; cis-4-Hydroxycyclohexane-1-carboxylate; 4-Oxocyclohex-2-ene-1-carboxylate; 4-Oxocyclohex-2,5-dienecarboxylate

Related pathways
Glycolysis / Gluconeogenesis; Citrate cycle (TCA cycle); Tyrosine metabolism; Phenylalanine metabolism; Chlorocyclohexane and chlorobenzene degradation; Aminobenzoate degradation; Folate biosynthesis
